MapMan bin: Protein modification > cysteine disulfide formation > endoplasmic reticulum > protein disulfide isomerase (PDI-S)
Species: Salvia bowleyana
Database: MapMan bin assignment (PLAZA 5.0)
Identifier: 18.12.1.6
Parent bin: Protein modification > cysteine disulfide formation > endoplasmic reticulum

Genes assigned to this bin (2):
- SalBow3G0105
- SalBow7G4351
